# Porphyrin metabolism - Tsukamurella pulmonis
KEGG pathway tpul00860
Organism: Tsukamurella pulmonis (Prokaryotes > Bacteria > Actinomycetota > Tsukamurella)
Projected from a reference pathway through KEGG orthologs, so not all of it need apply to this organism.
Class: Metabolism > Metabolism of cofactors and vitamins

Porphyrins are a group of chemical compounds with the backbone ring structure consisting of four linked pyrrole units. Metal complexes of porphyrins, as well as those of corrinoids with the one-carbon shorter ring structure, play important biological roles. They include iron-containing heme, magnesium-containing chlorophyll, nickel-containing coenzyme F430 and cobalt-containing cobamide (such as vitamin B12 coenzyme) as shown in this map.

Heme biosynthesis, bacteria, glutamyl-tRNA => coproporphyrin III => heme (module M00926, complete in this genome):
Step 1: L-Glutamyl-tRNA(Glu) => (S)-4-Amino-5-oxopentanoate. L-Glutamyl-tRNA(Glu) + NADPH + H+ <=> (S)-4-Amino-5-oxopentanoate + tRNA(Glu) + NADP+ (R04109, EC 1.2.1.70). Catalysed by glutamyl-tRNA reductase: hemA (TPB0596_06770).
Step 2: (S)-4-Amino-5-oxopentanoate => 5-Aminolevulinate. 5-Aminolevulinate <=> (S)-4-Amino-5-oxopentanoate (R02272, EC 5.4.3.8). Catalysed by glutamate-1-semialdehyde 2,1-aminomutase: TPB0596_01200, hemL (TPB0596_06940).
Step 3: 5-Aminolevulinate => Porphobilinogen. 2 5-Aminolevulinate <=> Porphobilinogen + 2 H2O (R00036, EC 4.2.1.24). Catalysed by porphobilinogen synthase: hemB (TPB0596_06800).
Step 4: Porphobilinogen => Hydroxymethylbilane. 4 Porphobilinogen + H2O <=> Hydroxymethylbilane + 4 Ammonia (R00084, EC 2.5.1.61). Catalysed by hydroxymethylbilane synthase: hemC (TPB0596_06780).
Step 5: Hydroxymethylbilane => Uroporphyrinogen III. Hydroxymethylbilane <=> Uroporphyrinogen III + H2O (R03165, EC 4.2.1.75). Catalysed by uroporphyrinogen-III synthase: TPB0596_31680; uroporphyrinogen III methyltransferase / synthase: hemD (TPB0596_06790).
Step 6: Uroporphyrinogen III => Coproporphyrinogen III. Uroporphyrinogen III <=> Coproporphyrinogen III + 4 CO2 (R03197, EC 4.1.1.37). Catalysed by uroporphyrinogen decarboxylase: hemE (TPB0596_27010).
Step 7: Coproporphyrinogen III => Coproporphyrin III. Coproporphyrinogen III + 3 Oxygen <=> Coproporphyrin III + 3 Hydrogen peroxide (R04178, EC 1.3.3.15). Catalysed by protoporphyrinogen/coproporphyrinogen III oxidase: hemY (TPB0596_27000).
Step 8: Coproporphyrin III => Fe-coproporphyrin III. Fe-coproporphyrin III + 2 H+ <=> Coproporphyrin III + Fe2+ (R11329, EC 4.99.1.9). Catalysed by protoporphyrin/coproporphyrin ferrochelatase: hemH (TPB0596_25090).
Step 9: Fe-coproporphyrin III => Heme. Fe-coproporphyrin III + 2 Hydrogen peroxide <=> Heme + 2 CO2 + 4 H2O (R11522, EC 1.3.98.5). Catalysed by hydrogen peroxide-dependent heme synthase: TPB0596_26990.

Siroheme biosynthesis, glutamyl-tRNA => siroheme (module M00846, complete in this genome):
Step 1: L-Glutamyl-tRNA(Glu) => (S)-4-Amino-5-oxopentanoate. Reaction R04109 (hemA), as in step 1 of module M00926.
Step 2: (S)-4-Amino-5-oxopentanoate => 5-Aminolevulinate. Reaction R02272 (TPB0596_01200, hemL), as in step 2 of module M00926.
Step 3: 5-Aminolevulinate => Porphobilinogen. Reaction R00036 (hemB), as in step 3 of module M00926.
Step 4: Porphobilinogen => Hydroxymethylbilane. Reaction R00084 (hemC), as in step 4 of module M00926.
Step 5: Hydroxymethylbilane => Uroporphyrinogen III. Reaction R03165 (TPB0596_31680, hemD), as in step 5 of module M00926.
Step 6: Uroporphyrinogen III => Precorrin 2. 2 S-Adenosyl-L-methionine + Uroporphyrinogen III <=> 2 S-Adenosyl-L-homocysteine + Precorrin 2 (R03194, EC 2.1.1.107). Catalysed by uroporphyrin-III C-methyltransferase / precorrin-2 dehydrogenase / sirohydrochlorin ferrochelatase: cobA (TPB0596_28940); uroporphyrinogen III methyltransferase / synthase: hemD.
Step 7: Precorrin 2 => Sirohydrochlorin. Precorrin 2 + NAD+ <=> Sirohydrochlorin + NADH + H+ (R03947, EC 1.3.1.76). Catalysed by uroporphyrin-III C-methyltransferase / precorrin-2 dehydrogenase / sirohydrochlorin ferrochelatase: cobA.
Step 8: Sirohydrochlorin => Siroheme. Siroheme + 2 H+ <=> Fe2+ + Sirohydrochlorin (R02864, EC 4.99.1.4). Catalysed by uroporphyrin-III C-methyltransferase / precorrin-2 dehydrogenase / sirohydrochlorin ferrochelatase: cobA.

Cobalamin biosynthesis, aerobic, uroporphyrinogen III => precorrin 2 => cobyrinate a,c-diamide (module M00925, partly present):
Step 1: Uroporphyrinogen III => Precorrin 2. Reaction R03194 (cobA, hemD), as in step 6 of module M00846.
Step 2: Precorrin 2 => Precorrin 3A. S-Adenosyl-L-methionine + Precorrin 2 <=> S-Adenosyl-L-homocysteine + Precorrin 3A + H+ (R03948, EC 2.1.1.130). Catalysed by precorrin-2 C20-methyltransferase / precorrin-3B C17-methyltransferase: TPB0596_23920.
Step 3: Precorrin 3A => Precorrin 3B. Precorrin 3A + Oxygen + NADH + H+ <=> Precorrin 3B + NAD+ + H2O (R05217, EC 1.14.13.83). Catalysed by precorrin-3B synthase: cobG (TPB0596_23900).
Step 4: Precorrin 3B => Precorrin 4. S-Adenosyl-L-methionine + Precorrin 3B <=> S-Adenosyl-L-homocysteine + Precorrin 4 (R05180, EC 2.1.1.131). Catalysed by precorrin-2 C20-methyltransferase / precorrin-3B C17-methyltransferase: TPB0596_23920.
Step 5: Precorrin 4 => Precorrin 5. S-Adenosyl-L-methionine + Precorrin 4 <=> S-Adenosyl-L-homocysteine + Precorrin 5 (R05181, EC 2.1.1.133). Catalysed by precorrin-4/cobalt-precorrin-4 C11-methyltransferase: cobM (TPB0596_24010).
Step 6: Precorrin 5 => Precorrin 6X. Precorrin 6X + Acetate + S-Adenosyl-L-homocysteine <=> Precorrin 5 + S-Adenosyl-L-methionine + H2O (R05219, EC 2.1.1.152). Catalysed by precorrin-6A synthase: TPB0596_08840.
Step 7: Precorrin 6X => Precorrin 6Y. Precorrin 6Y + NADP+ <=> Precorrin 6X + NADPH + H+ (R05150, EC 1.3.1.54). Catalysed by precorrin-6A/cobalt-precorrin-6A reductase: cobK (TPB0596_24000).
Step 8: Precorrin 6Y => Precorrin 8X. 2 S-Adenosyl-L-methionine + Precorrin 6Y <=> 2 S-Adenosyl-L-homocysteine + Precorrin 8X + CO2 (R05149, EC 2.1.1.132). Catalysed by precorrin-6B C5,15-methyltransferase / cobalt-precorrin-6B C5,C15-methyltransferase: TPB0596_24020.
Step 9: Precorrin 8X <=> Hydrogenobyrinate (R05177, EC 5.4.99.61). Catalysed by precorrin-8X/cobalt-precorrin-8 methylmutase: cobH (TPB0596_23910).
Step 10: Hydrogenobyrinate => Hydrogenobyrinate a,c diamide. Hydrogenobyrinate + 2 L-Glutamine + 2 ATP + 2 H2O <=> Hydrogenobyrinate a,c diamide + 2 Orthophosphate + 2 L-Glutamate + 2 ADP (R05224, EC 6.3.5.9). Catalysed by cobyrinic acid a,c-diamide synthase: cobB_1 (TPB0596_28960).
Step 11: Hydrogenobyrinate a,c diamide => Cob(II)yrinate a,c diamide. Hydrogenobyrinate a,c diamide + Cobalt ion + ATP + H2O <=> Cob(II)yrinate a,c diamide + Orthophosphate + ADP + H+ (R05227, EC 6.6.1.2). Catalysed by cobaltochelatase CobN: TPB0596_23860.

Heme biosynthesis, plants and bacteria, glutamate => heme (module M00121, partly present):
Step 1: L-Glutamate => L-Glutamyl-tRNA(Glu). tRNA(Glu) + L-Glutamate + ATP <=> L-Glutamyl-tRNA(Glu) + Diphosphate + AMP (R05578, EC 6.1.1.17). Catalysed by glutamyl-tRNA synthetase: gltX (TPB0596_16240), gluQ (TPB0596_44020).
Step 2: L-Glutamyl-tRNA(Glu) => (S)-4-Amino-5-oxopentanoate. Reaction R04109 (hemA), as in step 1 of module M00926.
Step 3: (S)-4-Amino-5-oxopentanoate => 5-Aminolevulinate. Reaction R02272 (TPB0596_01200, hemL), as in step 2 of module M00926.
Step 4: 5-Aminolevulinate => Porphobilinogen. Reaction R00036 (hemB), as in step 3 of module M00926.
Step 5: Porphobilinogen => Hydroxymethylbilane. Reaction R00084 (hemC), as in step 4 of module M00926.
Step 6: Hydroxymethylbilane => Uroporphyrinogen III. Reaction R03165 (TPB0596_31680, hemD), as in step 5 of module M00926.
Step 7: Uroporphyrinogen III => Coproporphyrinogen III. Reaction R03197 (hemE), as in step 6 of module M00926.
Step 8: Coproporphyrinogen III => Protoporphyrinogen IX. Reaction R03220 or R06895. No gene is listed for this step.
Step 9: Protoporphyrinogen IX => Protoporphyrin. Protoporphyrinogen IX + 3 Oxygen <=> Protoporphyrin + 3 Hydrogen peroxide (R03222, EC 1.3.3.4). Catalysed by protoporphyrinogen/coproporphyrinogen III oxidase: hemY.
Step 10: Protoporphyrin => Heme. Protoporphyrin + Fe2+ <=> Heme + 2 H+ (R00310, EC 4.98.1.1). Catalysed by protoporphyrin/coproporphyrin ferrochelatase: hemH.

Cobalamin biosynthesis, cobyrinate a,c-diamide => cobalamin (module M00122, partly present):
Step 1: Cob(II)yrinate a,c diamide => Adenosyl cobyrinate a,c diamide. 2 ATP + 2 Cob(II)yrinate a,c diamide + [Reduced NADPH---hemoprotein reductase] <=> 2 Triphosphate + 2 Adenosyl cobyrinate a,c diamide + [Oxidized NADPH---hemoprotein reductase] (R12184, EC 2.5.1.17). Catalysed by cob(I)alamin adenosyltransferase: TPB0596_33390; cob(I)alamin adenosyltransferase: cobO (TPB0596_28970).
Step 2: Adenosyl cobyrinate a,c diamide => Adenosyl cobyrinate hexaamide. Adenosyl cobyrinate a,c diamide + 4 L-Glutamine + 4 ATP + 4 H2O <=> Adenosyl cobyrinate hexaamide + 4 L-Glutamate + 4 Orthophosphate + 4 ADP (R05225, EC 6.3.5.10). Catalysed by adenosylcobyric acid synthase: cobQ (TPB0596_29040).
Step 3: Adenosyl cobyrinate hexaamide => Adenosyl cobinamide. ATP + Adenosyl cobyrinate hexaamide + (R)-1-Aminopropan-2-ol <=> ADP + Orthophosphate + Adenosyl cobinamide (R07302, EC 6.3.1.10). Catalysed by adenosylcobinamide-phosphate synthase: cobD (TPB0596_17650).
Step 4: Adenosyl cobinamide => Adenosyl cobinamide phosphate. Reaction R05221 or R06558. No gene is listed for this step.
  Alternative to steps 3-4: Adenosyl cobyrinate hexaamide => Adenosyl cobinamide phosphate. Adenosyl cobyrinate hexaamide + D-1-Aminopropan-2-ol O-phosphate + ATP <=> Adenosyl cobinamide phosphate + ADP + Orthophosphate (R06529, EC 6.3.1.10). Catalysed by adenosylcobinamide-phosphate synthase: cobD.
Step 5: Adenosyl cobinamide phosphate => Adenosine-GDP-cobinamide. Reaction R05222. No gene is listed for this step.
Step 6: New starting compound: Dimethylbenzimidazole => N1-(5-Phospho-alpha-D-ribosyl)-5,6-dimethylbenzimidazole. Nicotinate D-ribonucleotide + Dimethylbenzimidazole <=> Nicotinate + N1-(5-Phospho-alpha-D-ribosyl)-5,6-dimethylbenzimidazole + H+ (R04148, EC 2.4.2.21). Catalysed by nicotinate-nucleotide--dimethylbenzimidazole phosphoribosyltransferase: TPB0596_18100.
Step 7: N1-(5-Phospho-alpha-D-ribosyl)-5,6-dimethylbenzimidazole => alpha-Ribazole. N1-(5-Phospho-alpha-D-ribosyl)-5,6-dimethylbenzimidazole + H2O <=> alpha-Ribazole + Orthophosphate (R04594, EC 3.1.3.73). Catalysed by ribonuclease H / adenosylcobalamin/alpha-ribazole phosphatase: TPB0596_17700.
Step 8: Adenosine-GDP-cobinamide + alpha-Ribazole => Cobamide coenzyme. Cobamide coenzyme + GMP <=> Adenosine-GDP-cobinamide + alpha-Ribazole (R05223, EC 2.7.8.26). Catalysed by adenosylcobinamide-GDP ribazoletransferase: cobS (TPB0596_18090).

Further reactions:
  Cobalt-sirohydrochlorin => Cobalt-factor III. Cobalt-sirohydrochlorin + S-Adenosyl-L-methionine <=> Cobalt-factor III + S-Adenosyl-L-homocysteine (R05808, EC 2.1.1.151). Catalysed by precorrin-2 C20-methyltransferase / precorrin-3B C17-methyltransferase: TPB0596_23920.
  Cobalt-precorrin 4 => Cobalt-precorrin 5A. Cobalt-precorrin 4 + S-Adenosyl-L-methionine <=> Cobalt-precorrin 5A + S-Adenosyl-L-homocysteine (R05810, EC 2.1.1.271). Catalysed by precorrin-4/cobalt-precorrin-4 C11-methyltransferase: cobM.
  Cobalt-precorrin 6 => Cobalt-dihydro-precorrin 6. Cobalt-precorrin 6 + NADH + H+ <=> Cobalt-dihydro-precorrin 6 + NAD+ (R05812, EC 1.3.1.106). Catalysed by precorrin-6A/cobalt-precorrin-6A reductase: cobK.
  Cobalt-dihydro-precorrin 6 => Cobalt-precorrin 7. Cobalt-dihydro-precorrin 6 + S-Adenosyl-L-methionine <=> Cobalt-precorrin 7 + S-Adenosyl-L-homocysteine + CO2 (R07774, EC 2.1.1.196). Catalysed by precorrin-6B C5,15-methyltransferase / cobalt-precorrin-6B C5,C15-methyltransferase: TPB0596_24020.
  Cobalt-precorrin 7 => Cobalt-precorrin 8. Cobalt-precorrin 7 + S-Adenosyl-L-methionine <=> Cobalt-precorrin 8 + S-Adenosyl-L-homocysteine (R07775, EC 2.1.1.289). Catalysed by precorrin-6B C5,15-methyltransferase / cobalt-precorrin-6B C5,C15-methyltransferase: TPB0596_24020.
  Cobalt-precorrin 8 <=> Cobyrinate (R05814, EC 5.4.99.60). Catalysed by precorrin-8X/cobalt-precorrin-8 methylmutase: cobH.
  Cobyrinate => Cob(II)yrinate a,c diamide. Cobyrinate + 2 L-Glutamine + 2 ATP + 2 H2O <=> Cob(II)yrinate a,c diamide + 2 L-Glutamate + 2 ADP + 2 Orthophosphate (R05815, EC 6.3.5.11). Catalysed by cobyrinic acid a,c-diamide synthase: cobB_1.
  Cob(I)yrinate a,c diamide => Adenosyl cobyrinate a,c diamide. Cob(I)yrinate a,c diamide + ATP <=> Adenosyl cobyrinate a,c diamide + Triphosphate (R05220, EC 2.5.1.17). Catalysed by cob(I)alamin adenosyltransferase: TPB0596_33390; cob(I)alamin adenosyltransferase: cobO.
  Uroporphyrinogen I => Coproporphyrinogen I. Uroporphyrinogen I <=> Coproporphyrinogen I + 4 CO2 (R04972, EC 4.1.1.37). Catalysed by uroporphyrinogen decarboxylase: hemE.
  Protoporphyrin => Magnesium protoporphyrin. ATP + Protoporphyrin + Magnesium cation + H2O <=> ADP + Orthophosphate + Magnesium protoporphyrin + 2 H+ (R03877, EC 6.6.1.1). Catalysed by magnesium chelatase subunit D: TPB0596_28980; magnesium chelatase subunit I: TPB0596_09430.
  Biliverdin => Bilirubin. Bilirubin + Oxidised coenzyme F420-(gamma-Glu)n <=> Biliverdin + Reduced coenzyme F420-(gamma-Glu)n (R12481, EC 1.3.98.-). Catalysed by F420H(2)-dependent biliverdin reductase: TPB0596_24040.
  Heme => Heme O. Heme + H2O + trans,trans-Farnesyl diphosphate <=> Heme O + Diphosphate (R07411, EC 2.5.1.141). Catalysed by heme o synthase: ctaB (TPB0596_19890).
  Heme O => Heme A. Heme O + H2O + 2 Acceptor <=> Heme A + 2 Reduced acceptor (R07412, EC 1.17.99.9). Catalysed by heme a synthase: TPB0596_19950.
  Heme => Biliverdin-IX-delta + Fe2+. Heme + 3 Reduced acceptor + 3 Oxygen <=> Biliverdin-IX-delta + CO + Fe2+ + 3 Acceptor + 3 H2O (R11816, EC 1.14.99.58). Catalysed by heme oxygenase (biliverdin-IX-beta and delta-forming): TPB0596_08690.
  Heme => Biliverdin-IX-beta + Fe2+. Heme + 3 Reduced acceptor + 3 Oxygen <=> Biliverdin-IX-beta + CO + Fe2+ + 3 Acceptor + 3 H2O (R11817, EC 1.14.99.58). Catalysed by heme oxygenase (biliverdin-IX-beta and delta-forming): TPB0596_08690.
  Cob(I)alamin => Cobamide coenzyme. ATP + Cob(I)alamin <=> Triphosphate + Cobamide coenzyme (R01492, EC 2.5.1.17). Catalysed by cob(I)alamin adenosyltransferase: TPB0596_33390; cob(I)alamin adenosyltransferase: cobO.
  Cobinamide => Adenosyl cobinamide. ATP + Cobinamide <=> Triphosphate + Adenosyl cobinamide (R07268, EC 2.5.1.17). Catalysed by cob(I)alamin adenosyltransferase: TPB0596_33390; cob(I)alamin adenosyltransferase: cobO.

Compounds on the reference map, across all species:
L-Glutamate; Heme; Glycine; L-Threonine; Cobamide coenzyme; 5-Aminolevulinate; Bilirubin; Biliverdin; Cytochrome c; Cob(II)alamin; Siroheme; Cob(I)alamin; Porphobilinogen; Aquacob(III)alamin; Hydroxymethylbilane; Uroporphyrinogen III; Protoporphyrinogen IX; Hemoglobin; Chlorophyllide; Protoporphyrin; Precorrin 2; Uroporphyrin III; 4,5-Dioxopentanoate; Cyanocobalamin; Protochlorophyllide; L-Glutamyl-tRNA(Glu); Transferrin[Fe(II)]2; Dimethylbenzimidazole; Transferrin[Fe(III)]2; (R)-1-Aminopropan-2-ol; Coproporphyrinogen III; Aminoimidazole ribotide; Magnesium protoporphyrin; (S)-4-Amino-5-oxopentanoate; D-1-Aminopropan-2-ol O-phosphate; Magnesium protoporphyrin monomethyl ester; N1-(5-Phospho-alpha-D-ribosyl)-5,6-dimethylbenzimidazole; Chlorophyll a; Chlorophyll b; Uroporphyrinogen I; Uroporphyrin I; Coproporphyrinogen I; Coproporphyrin I; Coproporphyrin III; Precorrin 3A; Cobyrinate; Cobinamide; alpha-Ribazole; Coenzyme F430; Sirohydrochlorin; Apoferritin; Apotransferrin; Oxyhemoglobin; Myoglobin; Cytochrome a; Catalase; Peroxidase; (3Z)-Phycocyanobilin; Bilirubin beta-diglucuronide; L-Urobilinogen; I-Urobilinogen; D-Urobilinogen; L-Urobilin; Urobilin; D-Urobilin; Pheophytin a; Bacteriopheophytin; (3Z)-Phycoerythrobilin; (3Z)-Phytochromobilin; Precorrin 6Y; Precorrin 6X; Hydrogenobyrinate; Precorrin 3B; Precorrin 4; Precorrin 8X; Precorrin 5; Hydrogenobyrinate a,c diamide; Cob(II)yrinate a,c diamide; Cob(I)yrinate a,c diamide; Adenosyl cobyrinate a,c diamide; Adenosyl cobyrinate hexaamide; Adenosyl cobinamide; Adenosyl cobinamide phosphate; Adenosine-GDP-cobinamide; Bacteriochlorophyll a; Bacteriochlorophyll b; Cobalt-sirohydrochlorin; Cobalt-precorrin 4; Cobalt-precorrin 6; Cobalt-dihydro-precorrin 6; Cobalt-precorrin 8; 15,16-Dihydrobiliverdin; 13(1)-Hydroxy-magnesium-protoporphyrin IX 13-monomethyl ester; 13(1)-Oxo-magnesium-protoporphyrin IX 13-monomethyl ester; Divinylprotochlorophyllide; Divinyl chlorophyllide a; Divinylchlorophyll a; Zn-Bacteriochlorophyll a; L-Threonine O-3-phosphate; Fe2+; Fe3+; Heme A; Heme O; Cobalt-precorrin 5A; Cobalt-precorrin 5B; Cobalt-precorrin 7; 7(1)-Hydroxychlorophyllide a; Chlorophyllide b; Cobalt-factor III; Pheophorbide a; Red chlorophyll catabolite; Pyropheophorbide a; Primary fluorescent chlorophyll catabolite; 7(1)-Hydroxychlorophyll a; 3-Vinylbacteriochlorophyllide a; 3-Hydroxyethylbacteriochlorophyllide a; 3-Hydroxyethylchlorophyllide a; Bacteriochlorophyllide a; Bacteriochlorophyllide b; 8-Ethyl-12-methyl-3-vinylbacteriochlorophyllide d; Bacteriochlorophyllide d; Bacteriochlorophyllide c; Bacteriochlorophyll d; Bacteriochlorophyll c; Ferritin; 5-Oxo-delta-bilirubin; Geranylgeranyl bacteriochlorophyllide a; Fe-coproporphyrin III; 8,12-Diethyl-3-vinylbacteriochlorophyllide d; 12-Ethyl-8-propyl-3-vinylbacteriochlorophyllide d; 12-Ethyl-8-isobutyl-3-vinylbacteriochlorophyllide d; 8-Ethyl-12-methylbacteriochlorophyllide d; 8,12-Diethylbacteriochlorophyllide d; 12-Ethyl-8-propylbacteriochlorophyllide d; 12-Ethyl-8-isobutylbacteriochlorophyllide d; Geranylgeranyl bacteriochlorophyllide b; Nickel-sirohydrochlorin; Nickel-sirohydrochlorin a,c-diamide; 15,17(3)-Seco-F430-17(3)-acid; Bacteriochlorophyllide e; Biliverdin-IX-delta; Biliverdin-IX-beta; 5-Hydroxybenzimidazole; 12,18-Didecarboxysiroheme; Dihydro-heme d1; Heme d1; 5-Methoxybenzimidazole; 5-Methoxy-6-methylbenzimidazole

Modules complete in this genome:
  Siroheme biosynthesis, glutamyl-tRNA => siroheme (M00846)
  Heme biosynthesis, bacteria, glutamyl-tRNA => coproporphyrin III => heme (M00926)

Related pathways:
  Purine metabolism; Alanine, aspartate and glutamate metabolism; Glycine, serine and threonine metabolism; Riboflavin metabolism
